Organism: Wallemia ichthyophaga EXF-994. Proteins placed by automatic annotation (unreviewed entries).

Other members. Genes: J056_004809 (R9AFP4)

Pathway: IMP biosynthesis via salvage pathway (purine metabolism) in Wallemia ichthyophaga EXF-994.
